Malonyl-CoA biosynthesis in Maridesulfovibrio ferrireducens

Class: Lipid metabolism. Proteins placed by automatic annotation (unreviewed entries).

Sub-pathway: malonyl-CoA from acetyl-CoA
Step 1 of 1: acetyl-CoA carboxytransferase (EC 2.1.3.15). Genes: SAMN05660337_2903 (A0A1G9JQX3), SAMN05660337_3407 (A0A1G9LJ81)
  N(6)-carboxybiotinyl-L-lysyl-[protein] + acetyl-CoA = N(6)-biotinyl-L-lysyl-[protein] + malonyl-CoA [RHEA:54728]
